Organism: Marnyiella aurantia. Proteins placed by automatic annotation (unreviewed entries).

Sub-pathway: pyridoxine 5'-phosphate from D-erythrose 4-phosphate
Step 3 of 5: phosphoserine transaminase (EC 2.6.1.52). Genes: serC (H2507_01690, A0A7D7QV73)
  4-(phosphooxy)-L-threonine + 2-oxoglutarate = (R)-3-hydroxy-2-oxo-4-phosphooxybutanoate + L-glutamate [RHEA:16573]
  O-phospho-L-serine + 2-oxoglutarate = 3-phosphooxypyruvate + L-glutamate [RHEA:14329]
Step 5 of 5: pyridoxine 5'-phosphate synthase (EC 2.6.99.2). Genes: pdxJ (H2507_04105, A0A7D7QF26)
  3-amino-2-oxopropyl phosphate + 1-deoxy-D-xylulose 5-phosphate = pyridoxine 5'-phosphate + phosphate + 2 H2O + H(+) [RHEA:15265]

Pathway: pyridoxine 5'-phosphate biosynthesis (cofactor biosynthesis) in Marnyiella aurantia.
